UMP biosynthesis via salvage pathway in Yersinia pseudotuberculosis IP 32953

Class: Pyrimidine metabolism. Proteins placed by automatic annotation (unreviewed entries).

Sub-pathway: uracil from uridine (phosphorylase route)
Step 1 of 1: uridine phosphorylase (EC 2.4.2.3); pyrimidine-nucleoside phosphorylase (EC 2.4.2.2). Genes: udp (YPTB0250, I3NID1)
  uridine + phosphate = alpha-D-ribose 1-phosphate + uracil [RHEA:24388]
